# Base excision repair - Desulfofundulus kuznetsovii
KEGG pathway dku03410
Organism: Desulfofundulus kuznetsovii (Prokaryotes > Bacteria > Clostridia > Desulfofundulus)
Genes are placed on KEGG's reference pathway by orthology. The organism may not use every step.
Class: Genetic Information Processing > Replication and repair

Base excision repair (BER) is the predominant DNA damage repair pathway for the processing of small base lesions, derived from oxidation and alkylation damages. BER is normally defined as DNA repair initiated by lesion-specific DNA glycosylases and completed by either of the two sub-pathways: short-patch BER where only one nucleotide is replaced and long-patch BER where 2-13 nucleotides are replaced. Each sub-pathway of BER relies on the formation of protein complexes that assemble at the site of the DNA lesion and facilitate repair in a coordinated fashion. This process of complex formation appears to provide an increase in specificity and efficiency to the BER pathway, thereby facilitating the maintenance of genome integrity by preventing the accumulation of highly toxic repair intermediates.

Genes
* Desku_1665: endonuclease III [K10773; EC 3.2.2.-, 4.2.99.18]
* Desku_0652: 3-methyladenine DNA glycosylase [K03652; EC 3.2.2.21]
* Desku_0592: Formamidopyrimidine-DNA glycosylase [K10563; EC 3.2.2.23, 4.2.99.18]
* Desku_3313: phage SPO1 DNA polymerase-related protein [K21929; EC 3.2.2.27]
* Desku_1065: Xylose isomerase domain-containing protein TIM barrel [K01151; EC 3.1.21.2]
* Desku_0593: DNA polymerase I [K02335; EC 2.7.7.7]
* Desku_2113: single-stranded-DNA-specific exonuclease RecJ [K07462; EC 3.1.-.-]
* Desku_1684: DNA ligase [K01972; EC 6.5.1.2]
